Organism: Euzebya pacifica DY32-46, genome GCF_003344865.1 (Actinomycetota); 33 of 33 orthologous groups of one pathway present.

- RplA, Ribosomal protein L1 (COG0081): DVS28_RS22175 (WP_114593404.1, 246 aa)
- RplB, Ribosomal protein L2 (COG0090): DVS28_RS22000 (WP_114593373.1, 275 aa)
- RplC, Ribosomal protein L3 (COG0087): DVS28_RS22015 (WP_114593376.1, 215 aa)
- RplD, Ribosomal protein L4 (COG0088): DVS28_RS22010 (WP_114593375.1, 216 aa)
- RplE, Ribosomal protein L5 (COG0094): DVS28_RS21955 (WP_245973651.1, 191 aa)
- RplF, Ribosomal protein L6P/L9E (COG0097): DVS28_RS21945 (WP_114593369.1, 178 aa)
- RplI, Ribosomal protein L9 (COG0359): DVS28_RS24175 (WP_114593743.1, 194 aa)
- RplJ, Ribosomal protein L10 (COG0244): DVS28_RS22130 (WP_114593396.1, 173 aa)
- RplK, Ribosomal protein L11 (COG0080): DVS28_RS22180 (WP_114593405.1, 142 aa)
- RplL, Ribosomal protein L7/L12 (COG0222): DVS28_RS22125 (WP_114593395.1, 125 aa)
- RplM, Ribosomal protein L13 (COG0102): DVS28_RS21860 (WP_108665861.1, 143 aa)
- RplN, Ribosomal protein L14 (COG0093): DVS28_RS21965 (WP_108665842.1, 122 aa)
- RplO, Ribosomal protein L15 (COG0200): DVS28_RS21925 (WP_216826216.1, 165 aa)
- RplP, Ribosomal protein L16/L10AE (COG0197): DVS28_RS21980 (WP_114593371.1, 140 aa)
- RplQ, Ribosomal protein L17 (COG0203): DVS28_RS21880 (WP_114593360.1, 245 aa)
- RplR, Ribosomal protein L18 (COG0256): DVS28_RS21940 (WP_114593368.1, 120 aa)
- RplS, Ribosomal protein L19 (COG0335): DVS28_RS16820 (WP_108664630.1, 116 aa)
- RplT, Ribosomal protein L20 (COG0292): DVS28_RS08965 (WP_108665638.1, 117 aa)
- RplU, Ribosomal protein L21 (COG0261): DVS28_RS07635 (WP_114590938.1, 103 aa)
- RplV, Ribosomal protein L22 (COG0091): DVS28_RS21990 (WP_114593372.1, 134 aa)
- RplW, Ribosomal protein L23 (COG0089): DVS28_RS22005 (WP_114593374.1, 96 aa)
- RplX, Ribosomal protein L24 (COG0198): DVS28_RS21960 (WP_114594341.1, 105 aa)
- RplY, Ribosomal protein L25 (general stress protein Ctc) (COG1825): DVS28_RS19440 (WP_114592948.1, 211 aa)
- RpmA, Ribosomal protein L27 (COG0211): DVS28_RS07640 (WP_108664588.1, 85 aa)
- RpmB, Ribosomal protein L28 (COG0227): DVS28_RS12895 (WP_114591807.1, 78 aa)
- RpmC, Ribosomal protein L29 (COG0255): DVS28_RS21975 (WP_108665840.1, 73 aa)
- RpmD, Ribosomal protein L30/L7E (COG1841): DVS28_RS21930 (WP_114593366.1, 111 aa)
- RpmE, Ribosomal protein L31 (COG0254): DVS28_RS12885 (WP_108666300.1, 81 aa)
- RpmF, Ribosomal protein L32 (COG0333): DVS28_RS16975 (WP_114592517.1, 60 aa)
- RpmG, Ribosomal protein L33 (COG0267): DVS28_RS12890 (WP_114591806.1, 54 aa)
- RpmH, Ribosomal protein L34 (COG0230): DVS28_RS25075 (WP_108667544.1, 45 aa)
- RpmI, Ribosomal protein L35 (COG0291): DVS28_RS08960 (WP_108665637.1, 65 aa)
- RpmJ, Ribosomal protein L36 (COG0257): DVS28_RS22545 (WP_108667388.1, 48 aa)

Pathway or system: Ribosome 50S subunit.
